A KEGG organism pathway
Organism: Halalkalibacterium halodurans (Prokaryotes > Bacteria > Bacilli > Halalkalibacterium)
The steps and any description are KEGG's general ones. This genome's genes are matched to them by orthology.

Reactions
UDP-N-acetyl-alpha-D-glucosamine => UDP-N-acetyl-3-(1-carboxyvinyl)-D-glucosamine. Phosphoenolpyruvate + UDP-N-acetyl-alpha-D-glucosamine <=> UDP-N-acetyl-3-(1-carboxyvinyl)-D-glucosamine + Orthophosphate (R00660, EC 2.5.1.7). Catalysed by UDP-N-acetylglucosamine 1-carboxyvinyltransferase: murA (BH3749), murZ (BH3784).
UDP-N-acetyl-3-(1-carboxyvinyl)-D-glucosamine => UDP-N-acetylmuramate. UDP-N-acetylmuramate + NAD+ <=> UDP-N-acetyl-3-(1-carboxyvinyl)-D-glucosamine + NADH + H+ (R03191, EC 1.3.1.98). Catalysed by UDP-N-acetylmuramate dehydrogenase: murB (BH2564).
UDP-N-acetylmuramate => UDP-N-acetylmuramoyl-L-alanine. ATP + UDP-N-acetylmuramate + L-Alanine <=> ADP + Orthophosphate + UDP-N-acetylmuramoyl-L-alanine (R03193, EC 6.3.2.8). Catalysed by UDP-N-acetylmuramate--alanine ligase: murC (BH3248).
UDP-N-acetylmuramoyl-L-alanine => UDP-N-acetylmuramoyl-L-alanyl-D-glutamate. ATP + UDP-N-acetylmuramoyl-L-alanine + D-Glutamate <=> ADP + Orthophosphate + UDP-N-acetylmuramoyl-L-alanyl-D-glutamate (R02783, EC 6.3.2.9). Catalysed by UDP-N-acetylmuramoylalanine--D-glutamate ligase: murD (BH2567).
UDP-N-acetylmuramoyl-L-alanyl-gamma-D-glutamyl-L-lysine + D-Alanyl-D-alanine => UDPMurNAc(oyl-L-Ala-D-gamma-Glu-L-Lys-D-Ala-D-Ala). ATP + UDP-N-acetylmuramoyl-L-alanyl-gamma-D-glutamyl-L-lysine + D-Alanyl-D-alanine <=> ADP + Orthophosphate + UDPMurNAc(oyl-L-Ala-D-gamma-Glu-L-Lys-D-Ala-D-Ala) (R04573, EC 6.3.2.10). Catalysed by UDP-N-acetylmuramoyl-tripeptide--D-alanyl-D-alanine ligase: murF (BH2570).
UDPMurNAc(oyl-L-Ala-D-gamma-Glu-L-Lys-D-Ala-D-Ala) + di-trans,poly-cis-Undecaprenyl phosphate => MurAc(oyl-L-Ala-D-gamma-Glu-L-Lys-D-Ala-D-Ala)-diphospho-undecaprenol. UDPMurNAc(oyl-L-Ala-D-gamma-Glu-L-Lys-D-Ala-D-Ala) + di-trans,poly-cis-Undecaprenyl phosphate <=> UMP + MurAc(oyl-L-Ala-D-gamma-Glu-L-Lys-D-Ala-D-Ala)-diphospho-undecaprenol (R05629, EC 2.7.8.13). Catalysed by phospho-N-acetylmuramoyl-pentapeptide-transferase: mraY (BH2568).
MurAc(oyl-L-Ala-D-gamma-Glu-L-Lys-D-Ala-D-Ala)-diphospho-undecaprenol => Undecaprenyl-diphospho-N-acetylmuramoyl-(N-acetylglucosamine)-L-alanyl-gamma-D-glutamyl-L-lysyl-D-alanyl-D-alanine. MurAc(oyl-L-Ala-D-gamma-Glu-L-Lys-D-Ala-D-Ala)-diphospho-undecaprenol + UDP-N-acetyl-alpha-D-glucosamine <=> Undecaprenyl-diphospho-N-acetylmuramoyl-(N-acetylglucosamine)-L-alanyl-gamma-D-glutamyl-L-lysyl-D-alanyl-D-alanine + UDP (R05662, EC 2.4.1.227). Catalysed by UDP-N-acetylglucosamine--N-acetylmuramyl-(pentapeptide) pyrophosphoryl-undecaprenol N-acetylglucosamine transferase: murG (BH2565).
UDP-N-acetylmuramoyl-L-alanyl-D-glutamate => UDP-N-acetylmuramoyl-L-alanyl-gamma-D-glutamyl-meso-2,6-diaminopimelate. ATP + UDP-N-acetylmuramoyl-L-alanyl-D-glutamate + meso-2,6-Diaminoheptanedioate <=> ADP + Orthophosphate + UDP-N-acetylmuramoyl-L-alanyl-gamma-D-glutamyl-meso-2,6-diaminopimelate (R02788, EC 6.3.2.13). Catalysed by UDP-N-acetylmuramoyl-L-alanyl-D-glutamate--2,6-diaminopimelate ligase: murE (BH2571).
UDP-N-acetylmuramoyl-L-alanyl-gamma-D-glutamyl-meso-2,6-diaminopimelate + D-Alanyl-D-alanine => UDP-N-acetylmuramoyl-L-alanyl-D-glutamyl-6-carboxy-L-lysyl-D-alanyl-D-alanine. ATP + UDP-N-acetylmuramoyl-L-alanyl-gamma-D-glutamyl-meso-2,6-diaminopimelate + D-Alanyl-D-alanine <=> ADP + Orthophosphate + UDP-N-acetylmuramoyl-L-alanyl-D-glutamyl-6-carboxy-L-lysyl-D-alanyl-D-alanine (R04617, EC 6.3.2.10). Catalysed by UDP-N-acetylmuramoyl-tripeptide--D-alanyl-D-alanine ligase: murF.
UDP-N-acetylmuramoyl-L-alanyl-D-glutamyl-6-carboxy-L-lysyl-D-alanyl-D-alanine + di-trans,poly-cis-Undecaprenyl phosphate => Undecaprenyl-diphospho-N-acetylmuramoyl-L-alanyl-D-glutamyl-meso-2,6-diaminopimeloyl-D-alanyl-D-alanine. UDP-N-acetylmuramoyl-L-alanyl-D-glutamyl-6-carboxy-L-lysyl-D-alanyl-D-alanine + di-trans,poly-cis-Undecaprenyl phosphate <=> UMP + Undecaprenyl-diphospho-N-acetylmuramoyl-L-alanyl-D-glutamyl-meso-2,6-diaminopimeloyl-D-alanyl-D-alanine (R05630, EC 2.7.8.13). Catalysed by phospho-N-acetylmuramoyl-pentapeptide-transferase: mraY.
Undecaprenyl-diphospho-N-acetylmuramoyl-L-alanyl-D-glutamyl-meso-2,6-diaminopimeloyl-D-alanyl-D-alanine => Undecaprenyl-diphospho-N-acetylmuramoyl-(N-acetylglucosamine)-L-alanyl-D-glutamyl-meso-2,6-diaminopimeloyl-D-alanyl-D-alanine. Undecaprenyl-diphospho-N-acetylmuramoyl-L-alanyl-D-glutamyl-meso-2,6-diaminopimeloyl-D-alanyl-D-alanine + UDP-N-acetyl-alpha-D-glucosamine <=> Undecaprenyl-diphospho-N-acetylmuramoyl-(N-acetylglucosamine)-L-alanyl-D-glutamyl-meso-2,6-diaminopimeloyl-D-alanyl-D-alanine + UDP (R05032, EC 2.4.1.227). Catalysed by UDP-N-acetylglucosamine--N-acetylmuramyl-(pentapeptide) pyrophosphoryl-undecaprenol N-acetylglucosamine transferase: murG.
UDP-N-acetyl-3-(1-carboxyvinyl)-D-glucosamine => UDP-N-acetylmuramate. UDP-N-acetylmuramate + NADP+ <=> UDP-N-acetyl-3-(1-carboxyvinyl)-D-glucosamine + NADPH + H+ (R03192, EC 1.3.1.98). Catalysed by UDP-N-acetylmuramate dehydrogenase: murB.
D-Alanine <=> D-Alanyl-D-alanine. ATP + 2 D-Alanine <=> ADP + Orthophosphate + D-Alanyl-D-alanine (R01150, EC 6.3.2.4). Catalysed by D-alanine-D-alanine ligase: ddlA (BH1621).
di-trans,poly-cis-Undecaprenol => di-trans,poly-cis-Undecaprenyl phosphate. ATP + di-trans,poly-cis-Undecaprenol <=> ADP + di-trans,poly-cis-Undecaprenyl phosphate (R05626, EC 2.7.1.66). Catalysed by undecaprenol kinase: BH1364.
trans,trans-Farnesyl diphosphate => di-trans,poly-cis-Undecaprenyl diphosphate. trans,trans-Farnesyl diphosphate + 8 Isopentenyl diphosphate <=> di-trans,poly-cis-Undecaprenyl diphosphate + 8 Diphosphate (R06447, EC 2.5.1.31). Catalysed by undecaprenyl diphosphate synthase: uppS (BH2423).
di-trans,poly-cis-Undecaprenyl diphosphate => di-trans,poly-cis-Undecaprenyl phosphate. di-trans,poly-cis-Undecaprenyl diphosphate + H2O <=> di-trans,poly-cis-Undecaprenyl phosphate + Orthophosphate (R05627, EC 3.6.1.27). Catalysed by undecaprenyl-diphosphatase: BH0464, BH1521; undecaprenyl-diphosphatase: BH2687.

Other genes on the map
ponA (BH1702): penicillin-binding proteins 1A/1B [K05366; EC 2.4.99.28, 3.4.16.4]
pbpF (BH1201): penicillin-binding protein 1A (germination) [K12555; EC 2.4.99.28, 3.4.16.4]
BH3812: penicillin-binding protein [K21464; EC 2.4.99.28, 3.4.16.4]
pbpB (BH2573): penicillin-binding protein 2B (cell-division septum) [K08724]
spoVD (BH2572): stage V sporulation protein (soprulation specific penicillin-binding protein) (spore cortex) [K08384]
BH1894: penicillin-binding protein 2A (spore outgrowth) [K21465]
pbpA (BH1411): penicillin-binding protein 2A (spore outgrowth) [K21465]
dacF (BH1535): D-alanyl-D-alanine carboxypeptidase (penicilin binding protein) [K07258; EC 3.4.16.4]
dacA (BH0021): serine-type D-Ala-D-Ala carboxypeptidase [K07258; EC 3.4.16.4]
BH1573: D-alanyl-D-alanine carboxypeptidase (penicillin-binding protein) [K07258; EC 3.4.16.4]
BH1810: D-alanyl-D-alanine carboxypeptidase [K07260; EC 3.4.17.14]
pdpF (BH3229): penicillin-binding protein 1A [K03693]

Name of this pathway: Peptidoglycan biosynthesis - Halalkalibacterium halodurans
KEGG pathway bha00550
Class: Metabolism > Glycan biosynthesis and metabolism
